Pathway: Inositol phosphate metabolism - Neisseria animaloris
KEGG pathway nani00562
Organism: Neisseria animaloris (Prokaryotes > Bacteria > Betaproteobacteria > Neisseria)
Derived from the reference map by orthology, which does not show that the pathway is active here.
Class: Metabolism > Carbohydrate metabolism

[Reactions]
- 1D-myo-Inositol 3-phosphate => myo-Inositol. 1D-myo-Inositol 3-phosphate + H2O <=> myo-Inositol + Orthophosphate (R01187, EC 3.1.3.25). Catalysed by myo-inositol-1(or 4)-monophosphatase: suhB_1 (NCTC12227_00233), suhB_2 (NCTC12227_00413).
- Inositol 1-phosphate => myo-Inositol. Inositol 1-phosphate + H2O <=> myo-Inositol + Orthophosphate (R01185, EC 3.1.3.25). Catalysed by myo-inositol-1(or 4)-monophosphatase: suhB_1, suhB_2.
- Glycerone phosphate => D-Glyceraldehyde 3-phosphate. D-Glyceraldehyde 3-phosphate <=> Glycerone phosphate (R01015, EC 5.3.1.1). Catalysed by triosephosphate isomerase (TIM): tpiA (NCTC12227_00164).
- myo-Inositol 4-phosphate => myo-Inositol. myo-Inositol 4-phosphate + H2O <=> myo-Inositol + Orthophosphate (R01186, EC 3.1.3.25). Catalysed by myo-inositol-1(or 4)-monophosphatase: suhB_1, suhB_2.
